EMBL GEMs Oscillochloris trichoides DG 6: Nucleotides and nucleic acids
Organism: Oscillochloris trichoides DG 6
5 reactions and 2 genes.
The model file names no subsystems; reactions are grouped by the subsystem or pathway that their identifiers have in BiGG, VMH, KEGG or MetaCyc, so a group may be only a fragment of its pathway.

reaction | equation | compartment | EC | gene rule | PMID
3  nucleotidase  3  AMP | H2O + 3'-AMP -> Adenosine + Phosphate | cytosol | 3.1.3.6 | WP_006562841.1 | -
3  nucleotidase  3  UMP | H2O + 3'-UMP -> Phosphate + Uridine | cytosol | 3.1.3.6 | WP_006562841.1 | -
3  nucleotidase  3  cMP | H2O + 3'-cmp -> Cytidine + Phosphate | cytosol | 3.1.3.6 | WP_006562841.1 | -
3  nucleotidase  guanosine 3  phosphate | H2O + 3'-GMP -> Guanosine + Phosphate | cytosol | 3.1.3.6 | WP_006562841.1 | -
Phosphoribosylaminoimidazole synthetase | ATP + 2-(Formamido)-N1-(5-phospho-D-ribosyl)acetamidine -> ADP + 5-amino-1-(5-phospho-D-ribosyl)imidazole + H+ + Phosphate | cytosol | 6.3.3.1 | WP_006561439.1 | -

Genes: WP_006562841.1, WP_006561439.1